MapMan bin: Multi-process regulation > phosphatidylinositol and inositol phosphate system > biosynthesis > phosphatidylinositol kinase activities > phosphatidylinositol 4-kinase activities > phosphatidylinositol 4-kinase (PI4K-alpha)
Species: Allium sativum
Database: MapMan bin assignment (PLAZA 5.0)
Identifier: 27.5.1.4.2.1
Parent bin: Multi-process regulation > phosphatidylinositol and inositol phosphate system > biosynthesis > phosphatidylinositol kinase activities > phosphatidylinositol 4-kinase activities

Genes assigned to this bin (1):
- Asa2G04734
